Organism: Malus domestica
Source: MapMan bin assignment (PLAZA 5.0)

Subgroup 1 (11):
MD01G1082300, MD01G1218500, MD04G1202800, MD05G1326700, MD05G1351300, MD06G1012500, MD07G1099600, MD07G1099700, MD10G1304800, MD10G1325700, MD12G1216600

Subgroup 2 (2):
MD14G1103700, MD06G1081900

Subgroup 3 (3):
MD08G1186800, MD15G1372700, MD12G1046300

Subgroup 4 (5):
MD04G1229800, MD10G1182700, MD10G1241100, MD12G1246900, MD00G1097500

Subgroup 5 (2):
MD06G1026100, MD16G1280000

Subgroup 6 (4):
MD01G1106000, MD06G1159300, MD07G1172400, MD14G1165600

Subgroup 7 (1):
MD14G1175900

Subgroup 8 (2):
MD03G1020700, MD11G1022000

MapMan bin: Chromatin organisation > post-translational histone modification > histone lysine methylation > JmjC group histone demethylase activities
Identifier: 12.3.3.8
Parent bin: Chromatin organisation > post-translational histone modification > histone lysine methylation
Child terms with annotated genes: Chromatin organisation > post-translational histone modification > histone lysine methylation > JmjC group histone demethylase activities > histone demethylase (KDM3) (11); Chromatin organisation > post-translational histone modification > histone lysine methylation > JmjC group histone demethylase activities > histone demethylase (KDM5) (2); Chromatin organisation > post-translational histone modification > histone lysine methylation > JmjC group histone demethylase activities > histone demethylase (JMJD6) (3); Chromatin organisation > post-translational histone modification > histone lysine methylation > JmjC group histone demethylase activities > histone demethylase (PKDM7) (5); Chromatin organisation > post-translational histone modification > histone lysine methylation > JmjC group histone demethylase activities > histone demethylase (PKDM8) (2); Chromatin organisation > post-translational histone modification > histone lysine methylation > JmjC group histone demethylase activities > histone demethylase (PKDM9) (4); Chromatin organisation > post-translational histone modification > histone lysine methylation > JmjC group histone demethylase activities > histone demethylase (PKDM11) (1); Chromatin organisation > post-translational histone modification > histone lysine methylation > JmjC group histone demethylase activities > histone demethylase (PKDM12) (2)
